Transport in Lactobacillus oeni DSM 19972
Subsystem of EMBL GEMs Lactobacillus oeni DSM 19972, a genome-scale metabolic model of Lactobacillus oeni DSM 19972. It holds 77 reactions and 78 genes.
The model file names no subsystems; reactions are grouped by the subsystem or pathway that their identifiers have in BiGG, VMH, KEGG or MetaCyc, so a group may be only a fragment of its pathway.

1. 2  hydroxymethyl phenol transport inout via proton symport
   H+ [extracellular space] + 2 Hydroxymethyl phenol [extracellular space] ⇌ H+ [cytosol] + 2 Hydroxymethyl phenol [cytosol]

2. 2 Phosphoglycolate transport inout via proton symport
   H+ [extracellular space] + 2-Phosphoglycolate [extracellular space] ⇌ 2-Phosphoglycolate [cytosol] + H+ [cytosol]

3. 3  AMP transport inout via proton symport
   3'-AMP [extracellular space] + H+ [extracellular space] ⇌ H+ [cytosol] + 3'-AMP [cytosol]

4. 3  CMP transport in via proton symport
   3'-cmp [extracellular space] + H+ [extracellular space] ⇌ H+ [cytosol] + 3'-cmp [cytosol]

5. Guanosine 3  phsophate transport inout via proton symport
   3'-GMP [extracellular space] + H+ [extracellular space] ⇌ H+ [cytosol] + 3'-GMP [cytosol]

6. 3  UMP transport in via proton symport
   3'-UMP [extracellular space] + H+ [extracellular space] ⇌ H+ [cytosol] + 3'-UMP [cytosol]

7. L arabinitol transport via passive diffusion
   L Arabinitol [extracellular space] ⇌ L Arabinitol [cytosol]

8. Agmatine/putrescine antiporter (periplasm)
   Putrescine [cytosol] + Agmatine [periplasm] ⇌ Agmatine [cytosol] + Putrescine [periplasm]
   Genes: WP_057895804.1

9. L-alanine transport via ABC system
   ATP [cytosol] + H2O [cytosol] + L-Alanine [extracellular space] → ADP [cytosol] + L-Alanine [cytosol] + H+ [cytosol] + Phosphate [cytosol]
   Genes: WP_057895948.1 and WP_057895950.1 and WP_057895951.1 and WP_057896024.1 and WP_083479367.1

10. L-arabinose transport via ABC system, EC 3.6.3.17
   ATP [cytosol] + H2O [cytosol] + L-Arabinose [extracellular space] → ADP [cytosol] + L-Arabinose [cytosol] + H+ [cytosol] + Phosphate [cytosol]
   Genes: WP_057895376.1

11. Arbutin transport via PEPPyr PTS
   Phosphoenolpyruvate [cytosol] + Arbutin [extracellular space] → Arbutin 6-phosphate [cytosol] + Pyruvate [cytosol]
   Genes: WP_057895311.1 and WP_057895312.1 and WP_083479343.1

12. Butanesulfonate transport via ABC system
   ATP [cytosol] + H2O [cytosol] + Butanesulfonate [extracellular space] → ADP [cytosol] + H+ [cytosol] + Phosphate [cytosol] + Butanesulfonate [cytosol]

13. Calcium efflux  via ABC system, EC 3.6.3, 3.6.3.8
   ATP [cytosol] + Calcium [cytosol] + H2O [cytosol] → ADP [cytosol] + H+ [cytosol] + Phosphate [cytosol] + Calcium [extracellular space]
   Genes: WP_057895435.1

14. Cadmium transport out via ABC system, EC 3.6.3.46
   ATP [cytosol] + Cadmium [cytosol] + H2O [cytosol] → ADP [cytosol] + H+ [cytosol] + Phosphate [cytosol] + Cadmium [extracellular space]
   Genes: WP_057738622.1

15. Cadminum transport out via antiport
   Cadmium [cytosol] + H+ [extracellular space] + Potassium [extracellular space] → H+ [cytosol] + Potassium [cytosol] + Cadmium [extracellular space]
   Genes: WP_057895462.1

16. Choline transport via ABC system
   ATP [cytosol] + H2O [cytosol] + Choline [extracellular space] → ADP [cytosol] + Choline [cytosol] + H+ [cytosol] + Phosphate [cytosol]
   Genes: (WP_057895939.1 and WP_057895940.1) or (WP_057895897.1 and WP_057895902.1 and WP_057895903.1 and WP_057895904.1)

17. Choline sulfate transport in via ABC system
   ATP [cytosol] + H2O [cytosol] + Choline sulfate [extracellular space] → ADP [cytosol] + H+ [cytosol] + Phosphate [cytosol] + Choline sulfate [cytosol]
   Genes: WP_057895897.1 and WP_057895902.1 and WP_057895903.1 and WP_057895904.1

18. Cobalt transport via ABC system
   ATP [cytosol] + H2O [cytosol] + Co2+ [extracellular space] → ADP [cytosol] + Co2+ [cytosol] + H+ [cytosol] + Phosphate [cytosol]
   Genes: WP_057896918.1 and WP_057896919.1 and WP_057896920.1

19. COAt
   CoA [extracellular space] ⇌ CoA [cytosol]

20. L-carnitine transport via ABC system
   ATP [cytosol] + H2O [cytosol] + L-Carnitine [extracellular space] → ADP [cytosol] + L-Carnitine [cytosol] + H+ [cytosol] + Phosphate [cytosol]
   Genes: (WP_057895939.1 and WP_057895940.1) or (WP_057895897.1 and WP_057895902.1 and WP_057895903.1 and WP_057895904.1)

21. Cytosine transport in via proton symport
   Cytosine [extracellular space] + H+ [extracellular space] → Cytosine [cytosol] + H+ [cytosol]
   Genes: WP_057896455.1

22. Copper export via ATPase, EC 3.6.3.4
   ATP [cytosol] + Cu2+ [cytosol] + H2O [cytosol] → ADP [cytosol] + H+ [cytosol] + Phosphate [cytosol] + Cu2+ [extracellular space]
   Genes: WP_010276741.1 or WP_057738622.1 or WP_057896028.1

23. Diacetyl transport out via proton antiport
   H+ [extracellular space] + Diacetyl [cytosol] → H+ [cytosol] + Diacetyl [extracellular space]

24. D-alanine transport via proton symport
   D-Alanine [extracellular space] + H+ [extracellular space] ⇌ D-Alanine [cytosol] + H+ [cytosol]
   Genes: WP_057895613.1 or WP_057895753.1 or WP_057897020.1

25. Dodecanoate transport via proton symport
   Dodecanoate (n-C12:0) [periplasm] + H+ [periplasm] → Dodecanoate (n-C12:0) [cytosol] + H+ [cytosol]

26. Dextrin transport in via proton symport
   H+ [extracellular space] + Dextrin [extracellular space] → H+ [cytosol] + Dextrin [cytosol]

27. Dipeptide transport via ABC system  cgly
   ATP [cytosol] + H2O [cytosol] + Cys-Gly [extracellular space] → ADP [cytosol] + Cys-Gly [cytosol] + H+ [cytosol] + Phosphate [cytosol]
   Genes: WP_057895395.1 and WP_057895396.1 and WP_057895397.1 and WP_057895398.1

28. D-serine transport via proton symport
   H+ [extracellular space] + D-Serine [extracellular space] ⇌ H+ [cytosol] + D-Serine [cytosol]
   Genes: WP_057895613.1 or WP_057895753.1 or WP_057897020.1

29. Iron (II) transport via ABC system
   ATP [cytosol] + H2O [cytosol] + Fe2+ [extracellular space] → ADP [cytosol] + Fe2+ [cytosol] + H+ [cytosol] + Phosphate [cytosol]
   Genes: WP_057895808.1 or WP_057896974.1 or (WP_057896973.1 and WP_057896974.1)

30. Iron  III  dicitrate transport via ABC system
   ATP [cytosol] + H2O [cytosol] + 2 Citrate [extracellular space] + Fe3+ [extracellular space] → ADP [cytosol] + 2 Citrate [cytosol] + Fe3+ [cytosol] + H+ [cytosol] + Phosphate [cytosol]

31. Folate transport via proton simport
   H+ [extracellular space] + Folate [extracellular space] ⇌ H+ [cytosol] + Folate [cytosol]

32. D-fructose transport via PEP:Pyr PTS
   Phosphoenolpyruvate [cytosol] + D-Fructose [extracellular space] → D-Fructose 1-phosphate [cytosol] + Pyruvate [cytosol]
   Genes: WP_057895490.1 or (WP_057895311.1 and WP_057895312.1 and WP_057895490.1) or (WP_057895311.1 and WP_057895312.1 and WP_057895670.1 and WP_057895683.1 and WP_057895924.1 and WP_057895927.1)

33. Galactitol transport via PEP:Pyr PTS
   Phosphoenolpyruvate [cytosol] + Galactitol [extracellular space] → Galactitol 1-phosphate [cytosol] + Pyruvate [cytosol]
   Genes: WP_057895298.1 and WP_057895299.1 and WP_057895300.1

34. D-glucosamine transport via PEP:Pyr PTS
   Phosphoenolpyruvate [cytosol] + D-Glucosamine [extracellular space] → D-Glucosamine 6-phosphate [cytosol] + Pyruvate [cytosol]
   Genes: WP_057895311.1 and WP_057895312.1 and WP_083479343.1

35. Gamma butyrobetaine transport in via ABC system
   ATP [cytosol] + H2O [cytosol] + Gamma-butyrobetaine [extracellular space] → ADP [cytosol] + Gamma-butyrobetaine [cytosol] + H+ [cytosol] + Phosphate [cytosol]
   Genes: WP_057895897.1 and WP_057895902.1 and WP_057895903.1 and WP_057895904.1

36. D-gluconate transport via proton symport, reversible
   D-Gluconate [extracellular space] + H+ [extracellular space] ⇌ D-Gluconate [cytosol] + H+ [cytosol]
   Genes: WP_057895334.1

37. D-glucuronate transport via proton symport, reversible
   D-Glucuronate [extracellular space] + H+ [extracellular space] ⇌ D-Glucuronate [cytosol] + H+ [cytosol]

38. L-glutamine transport via ABC system, EC 3.6.3.21
   ATP [cytosol] + H2O [cytosol] + L-Glutamine [extracellular space] → ADP [cytosol] + L-Glutamine [cytosol] + H+ [cytosol] + Phosphate [cytosol]
   Genes: (WP_057895805.1 and WP_057895807.1 and WP_057896681.1) or (WP_057895400.1 and WP_057895401.1 and WP_057895402.1 and WP_057895403.1)

39. L-glutamate transport via ABC system, EC 3.6.3.21
   ATP [cytosol] + H2O [cytosol] + L-Glutamate [extracellular space] → ADP [cytosol] + L-Glutamate [cytosol] + H+ [cytosol] + Phosphate [cytosol]
   Genes: WP_057896132.1 and WP_057896682.1

40. L glutamate transport via proton symport  reversible
   L-Glutamate [extracellular space] + H+ [extracellular space] ⇌ L-Glutamate [cytosol] + H+ [cytosol]
   Genes: WP_057895610.1

41. Glycine betaine transport via ABC system
   ATP [cytosol] + H2O [cytosol] + Glycine betaine [extracellular space] → ADP [cytosol] + Glycine betaine [cytosol] + H+ [cytosol] + Phosphate [cytosol]
   Genes: (WP_057895939.1 and WP_057895940.1) or (WP_057895911.1 and WP_057895912.1 and WP_057895913.1) or (WP_057895897.1 and WP_057895902.1 and WP_057895903.1 and WP_057895904.1)

42. Glycine betaine transport via proton symport, reversible
   Glycine betaine [extracellular space] + H+ [extracellular space] ⇌ Glycine betaine [cytosol] + H+ [cytosol]

43. Sn-Glycerol 3-phosphate transport via ABC system, EC 3.6.3.20
   ATP [cytosol] + H2O [cytosol] + Glycerol 3-phosphate [extracellular space] → ADP [cytosol] + Glycerol 3-phosphate [cytosol] + H+ [cytosol] + Phosphate [cytosol]
   Genes: WP_057895446.1 and WP_057895447.1 and WP_057896863.1

44. Glycerol transport via uniport (facilitated diffusion)
   Glycerol [extracellular space] → Glycerol [cytosol]
   Genes: WP_057895779.1

45. Hexadecanoate transport via proton symport
   H+ [periplasm] + Hexadecanoate (n-C16:0) [periplasm] → H+ [cytosol] + Hexadecanoate (n-C16:0) [cytosol]

46. Hydroquinone transport inout via proton symport
   H+ [extracellular space] + Hydroquinone [extracellular space] ⇌ H+ [cytosol] + Hydroquinone [cytosol]

47. L-isoleucine transport via ABC system
   ATP [cytosol] + H2O [cytosol] + L-Isoleucine [extracellular space] → ADP [cytosol] + H+ [cytosol] + L-Isoleucine [cytosol] + Phosphate [cytosol]
   Genes: WP_057895948.1 and WP_057895950.1 and WP_057895951.1 and WP_057896024.1 and WP_083479367.1

48. L isoleucine reversible transport via proton symport
   H+ [extracellular space] + L-Isoleucine [extracellular space] ⇌ H+ [cytosol] + L-Isoleucine [cytosol]
   Genes: WP_057896012.1

49. Inositol transport in via proton symport
   H+ [extracellular space] + Myo-Inositol [extracellular space] ⇌ H+ [cytosol] + Myo-Inositol [cytosol]
   Genes: WP_057895607.1

50. L-leucine transport via ABC system
   ATP [cytosol] + H2O [cytosol] + L-Leucine [extracellular space] → ADP [cytosol] + H+ [cytosol] + L-Leucine [cytosol] + Phosphate [cytosol]
   Genes: WP_057895948.1 and WP_057895950.1 and WP_057895951.1 and WP_057896024.1 and WP_083479367.1

51. L leucine reversible transport via proton symport
   H+ [extracellular space] + L-Leucine [extracellular space] ⇌ H+ [cytosol] + L-Leucine [cytosol]
   Genes: WP_057896012.1

52. MALTHPabc
   ATP [cytosol] + H2O [cytosol] + Maltoheptaose [extracellular space] → ADP [cytosol] + H+ [cytosol] + Maltoheptaose [cytosol] + Phosphate [cytosol]

53. Magnesium transport via ABC system, EC 3.6.3.2
   ATP [cytosol] + H2O [cytosol] + Magnesium [extracellular space] → ADP [cytosol] + H+ [cytosol] + Magnesium [cytosol] + Phosphate [cytosol]
   Genes: WP_057896436.1

54. Magnesium transport in/out via permease (no H+)
   Magnesium [extracellular space] → Magnesium [cytosol]
   Genes: WP_057896737.1

55. Manganese transport via ABC system, EC 3.6.3.35
   ATP [cytosol] + H2O [cytosol] + Mn2+ [extracellular space] → ADP [cytosol] + H+ [cytosol] + Mn2+ [cytosol] + Phosphate [cytosol]
   Genes: WP_057895432.1 and WP_057895867.1

56. Mannitol transport via PEP:Pyr PTS
   Phosphoenolpyruvate [cytosol] + D-Mannitol [extracellular space] → D-Mannitol 1-phosphate [cytosol] + Pyruvate [cytosol]
   Genes: WP_057895311.1 and WP_057895312.1 and WP_057895646.1

57. Manganese transport in via proton symport
   H+ [extracellular space] + Mn2+ [extracellular space] → H+ [cytosol] + Mn2+ [cytosol]
   Genes: WP_057895438.1

58. Nickel transport via ABC system, EC 3.6.3.24
   ATP [cytosol] + H2O [cytosol] + Nickel [extracellular space] → ADP [cytosol] + H+ [cytosol] + Nickel [cytosol] + Phosphate [cytosol]
   Genes: WP_057895620.1

59. Octadecanoate transport via proton symport
   H+ [periplasm] + Octadecanoate (n-C18:0) [periplasm] → H+ [cytosol] + Octadecanoate (n-C18:0) [cytosol]

60. Octadecenoate transport via proton symport
   H+ [periplasm] + Octadecenoate (n-C18:1) [periplasm] → H+ [cytosol] + Octadecenoate (n-C18:1) [cytosol]

61. Pdima translocase
   Phthiocerol dimycocerosate A (Mtb) [cytosol] → Phthiocerol dimycocerosate A (Mtb) [extracellular space]

62. Phosphate transport via ABC system, EC 3.6.3.27
   ATP [cytosol] + H2O [cytosol] + Phosphate [extracellular space] → ADP [cytosol] + H+ [cytosol] + 2 Phosphate [cytosol]
   Genes: WP_057896971.1 or (WP_057896967.1 and WP_057896968.1 and WP_057896969.1 and WP_057896971.1)

63. L-proline transport via ABC system
   ATP [cytosol] + H2O [cytosol] + L-Proline [extracellular space] → ADP [cytosol] + H+ [cytosol] + Phosphate [cytosol] + L-Proline [cytosol]
   Genes: WP_057895939.1 and WP_057895940.1

64. Riboflavin transport in via proton symport
   H+ [extracellular space] + Riboflavin [extracellular space] → H+ [cytosol] + Riboflavin [cytosol]
   Genes: WP_057896314.1

65. Salicin transport via PEP:Pyr PTS
   Phosphoenolpyruvate [cytosol] + Salicin [extracellular space] → Pyruvate [cytosol] + Salicin 6-phosphate [cytosol]
   Genes: WP_057895311.1 and WP_057895312.1 and WP_083479343.1

66. L serine reversible transport via proton symport
   H+ [extracellular space] + L-Serine [extracellular space] ⇌ H+ [cytosol] + L-Serine [cytosol]
   Genes: WP_057895753.1 or WP_057897020.1

67. Sulfur diffusion
   Sulfur [extracellular space] ⇌ Sulfur [cytosol]
   Genes: none (spontaneous)

68. Sucrose transport via PEP:Pyr PTS
   Phosphoenolpyruvate [cytosol] + Sucrose [extracellular space] → Pyruvate [cytosol] + Sucrose 6-phosphate [cytosol]
   Genes: WP_057895311.1 and WP_057895312.1 and WP_057896462.1

69. Tetradecanoate transport via proton symport
   H+ [periplasm] + Tetradecanoate (n-C14:0) [periplasm] → H+ [cytosol] + Tetradecanoate (n-C14:0) [cytosol]

70. L tyrosine reversible transport via proton symport
   H+ [extracellular space] + L-Tyrosine [extracellular space] ⇌ H+ [cytosol] + L-Tyrosine [cytosol]

71. Uracil transport in via proton symport
   H+ [extracellular space] + Uracil [extracellular space] → H+ [cytosol] + Uracil [cytosol]
   Genes: WP_057896556.1

72. Urate permease
   H+ [extracellular space] + Urate [extracellular space] ⇌ H+ [cytosol] + Urate [cytosol]
   Genes: WP_057896955.1

73. L-valine transport via ABC system
   ATP [cytosol] + H2O [cytosol] + L-Valine [extracellular space] → ADP [cytosol] + H+ [cytosol] + Phosphate [cytosol] + L-Valine [cytosol]
   Genes: WP_057895948.1 and WP_057895950.1 and WP_057895951.1 and WP_057896024.1 and WP_083479367.1

74. L valine reversible transport via proton symport
   H+ [extracellular space] + L-Valine [extracellular space] ⇌ H+ [cytosol] + L-Valine [cytosol]
   Genes: WP_057896012.1

75. Xanthine transport in via proton symport
   H+ [extracellular space] + Xanthine [extracellular space] → H+ [cytosol] + Xanthine [cytosol]
   Genes: WP_057896955.1

76. Zinc transport out via antiport
   Zinc [cytosol] + H+ [extracellular space] + Potassium [extracellular space] → H+ [cytosol] + Potassium [cytosol] + Zinc [extracellular space]
   Genes: WP_057895462.1

77. Zinc transport via ABC system, EC 3.6.3.5
   ATP [cytosol] + H2O [cytosol] + Zinc [extracellular space] → ADP [cytosol] + H+ [cytosol] + Phosphate [cytosol] + Zinc [cytosol]
   Genes: WP_057895432.1 and WP_057895867.1

Genes: WP_057895804.1, WP_057895948.1, WP_057895950.1, WP_057895951.1, WP_057896024.1, WP_083479367.1, WP_057895376.1, WP_057895311.1, WP_057895312.1, WP_083479343.1, WP_057895435.1, WP_057738622.1, WP_057895462.1, WP_057895939.1, WP_057895940.1, WP_057895897.1, WP_057895902.1, WP_057895903.1, WP_057895904.1, WP_057896918.1, WP_057896919.1, WP_057896920.1, WP_057896455.1, WP_010276741.1, WP_057896028.1, WP_057895613.1, WP_057895753.1, WP_057897020.1, WP_057895395.1, WP_057895396.1, WP_057895397.1, WP_057895398.1, WP_057895808.1, WP_057896974.1, WP_057896973.1, WP_057895490.1, WP_057895670.1, WP_057895683.1, WP_057895924.1, WP_057895927.1, WP_057895298.1, WP_057895299.1, WP_057895300.1, WP_057895334.1, WP_057895805.1, WP_057895807.1, WP_057896681.1, WP_057895400.1, WP_057895401.1, WP_057895402.1, WP_057895403.1, WP_057896132.1, WP_057896682.1, WP_057895610.1, WP_057895911.1, WP_057895912.1, WP_057895913.1, WP_057895446.1, WP_057895447.1, WP_057896863.1, WP_057895779.1, WP_057896012.1, WP_057895607.1, WP_057896436.1, WP_057896737.1, WP_057895432.1, WP_057895867.1, WP_057895646.1, WP_057895438.1, WP_057895620.1, WP_057896971.1, WP_057896967.1, WP_057896968.1, WP_057896969.1, WP_057896314.1, WP_057896462.1, WP_057896556.1, WP_057896955.1